Pathway: Tryptophan metabolism - Campylobacter curvus
KEGG pathway ccv00380
Organism: Campylobacter curvus (Prokaryotes > Bacteria > Campylobacterota > Campylobacter)
The steps and any description are KEGG's general ones. This genome's genes are matched to them by orthology.
Class: Metabolism > Amino acid metabolism

Reactions
* Indole-3-acetaldehyde => Indole-3-acetate. Indole-3-acetaldehyde + NAD+ + H2O <=> Indole-3-acetate + NADH + H+ (R02678, EC 1.2.1.3). Catalysed by aldehyde dehydrogenase (NAD+): aldB (CCV52592_1278).
* 3-Indoleacetonitrile => Indole-3-acetate. 3-Indoleacetonitrile + 2 H2O <=> Indole-3-acetate + Ammonia (R03093, EC 3.5.5.1). Catalysed by nitrilase: CCV52592_0982.
* 5-Hydroxyindoleacetaldehyde => 5-Hydroxyindoleacetate. 5-Hydroxyindoleacetaldehyde + NAD+ + H2O <=> 5-Hydroxyindoleacetate + H+ + NADH (R04903, EC 1.2.1.3). Catalysed by aldehyde dehydrogenase (NAD+): aldB.
